Organism: Solanum pennellii
Source: SpennelliiCyc enzyme list, placed on PMN pathways by enzyme name (computationally predicted pathway/genome database)

Steps:
1. L-quinate + (E)-4-coumaroyl-CoA => trans-5-O-(4-coumaroyl)-D-quinate + coenzyme A (EC 2.3.1.133)
   no enzyme is linked to this step in the database
2. H+ + trans-5-O-(4-coumaroyl)-D-quinate + dioxygen + NADPH => chlorogenate + H2O + NADP+ (EC 1.14.13.36)
   enzyme: trans-5-O-(4-coumaroyl)-D-quinate,NADPH:oxygen oxidoreductase (3-hydroxylating), encoded by Sopen10g005100, Sopen10g028890, Sopen10g028900, Sopen10g028910, Sopen01g004880
3. shikimate + (E)-4-coumaroyl-CoA => 4-coumaroylshikimate + coenzyme A (EC 2.3.1.133)
   enzyme: shikimate O-hydroxycinnamoyltransferase, encoded by Sopen12g032110, Sopen01g049320, Sopen01g049330, Sopen01g049340, Sopen02g013730, Sopen08g001860, Sopen09g007140, Sopen03g036510, Sopen10g025510, Sopen05g031180, Sopen05g031190, Sopen05g031200
4. 4-coumaroylshikimate + NADPH + dioxygen + H+ => 5-O-caffeoylshikimate + NADP+ + H2O (EC 1.14.13.36)
   enzyme: p-coumaroyl ester 3'-hydroxylase, encoded by Sopen10g005100

Genes (17): Sopen10g005100, Sopen10g028890, Sopen10g028900, Sopen10g028910, Sopen01g004880, Sopen12g032110, Sopen01g049320, Sopen01g049330, Sopen01g049340, Sopen02g013730, Sopen08g001860, Sopen09g007140, Sopen03g036510, Sopen10g025510, Sopen05g031180, Sopen05g031190, Sopen05g031200

Pathway name: chlorogenic acid biosynthesis II

Identifier: PWY-6040
Pathway class: Cinnamate Biosynthesis
Evidence in the reference record: computational

Summary (from the reference record of this pathway):
Chlorogenic acid 5-O-caffeoyl-D-quinic acid of the most widespread hydroxycinnamic acid derivatives in the plant kingdom. Their physiological roles include defense, disease resistance and role in growth regulation [PMID 2821918]. The reaction is strictly dependent on molecular oxygen and on NADPH as reducing cofactor. only one enzyme species which is responsible for the hydroxylation of the 5-O-(4-coumaric) esters of both D-quinate and shikimate. The activity of this enzyme is greatly increased by in vivo irradiation of the cells with blue/uv light. Biosynthesis of the predominant caffeic acid conjugates in carrot Daucus carota cells occurs via the corresponding 4-coumaric acid esters. Thus, in this system, 5-O-(4-coumaroyl)-D-quinate can be seen as the final intermediate in the chlorogenic acid pathway.
